Organism: Rattus norvegicus (translated from human by orthology)
Modification: phosphorylation

Substrates and sites (the sources may list a subunit or partner of the modifying enzyme):
- Caskin1: Tyr296 [PhosphoSite, REACH, RLIMS-P, SIGNOR, Sparser; PMID 23181695]; Tyr336 [PhosphoSite, RLIMS-P, SIGNOR; PMID 23181695]
- [this protein]: Tyr594 [HPRD, KEA, PhosphoSite, RLIMS-P, SIGNOR, phosphoELM; PMID 10669731, 17389395, 9430661, 12223469, 23181695]; Tyr928 [HPRD, KEA, PhosphoSite, SIGNOR; PMID 8798570, 12223469, 7731717]
- Gjb1: Tyr243 [PhosphoSite]
- Pxn: Tyr31 [KEA, REACH, Sparser; PMID 10823820, 11774284, 12408869, 15107421, 15572663, 15817476, 16254239, 7537852]; Tyr118 [KEA, REACH, Sparser; PMID 11774284, 15107421, 15572663, 15592455, 15817476, 16094384, 16254239, 7537852, 7615549]
- Sdc3: Tyr441 [PhosphoSite]
- Stat3: Tyr705 [PhosphoSite]

Enzyme: Ephb1
Protein name: Ephrin type-B receptor 1